One subsystem of AGORA2 Helicobacter cinaedi CCUG 18818, a genome-scale metabolic model of Helicobacter cinaedi CCUG 18818, version 2.01: 8 reactions and 9 genes.
Reactions are grouped by the subsystem they have in other AGORA2 strains.

1. Ferrochelatase, Cytosol
   Fe2+ + Protoporphyrin → 2 H+ + Protoheme  (cytoplasm)
   Genes: 537971.5.peg.496

2. glutamate-1-semialdehyde aminotransferase, EC 5.4.3.8
   L-Glutamate 1-semialdehyde ⇌ 5-Amino-4-oxopentanoate  (cytoplasm)
   Genes: 537971.5.peg.152 or 537971.5.peg.1531

3. Porphobilinogen Synthase, EC 4.2.1.24
   2 5-Amino-4-oxopentanoate → 2 H2O + H+ + Porphobilinogen  (cytoplasm)
   Genes: 537971.5.peg.1440

4. Hydroxymethylbilane Synthase, EC 2.5.1.61, 4.3.1.8
   H2O + 4 Porphobilinogen → Hydroxymethylbilane + 4 Ammonium  (cytoplasm)
   Genes: 537971.5.peg.1272

5. Uroporphyrinogen-Iii Synthase, EC 4.2.1.75
   Hydroxymethylbilane → H2O + Uroporphyrinogen III  (cytoplasm)
   Genes: 537971.5.peg.1520

6. Uroporphyrinogen Decarboxylase (Uroporphyrinogen Iii), EC 4.1.1.37
   4 H+ + Uroporphyrinogen III → 4 CO2 + Coproporphyrinogen III  (cytoplasm)
   Genes: 537971.5.peg.1247

7. Coproporphyrinogen Oxidase (O2 Required), EC 1.3.3.3
   Coproporphyrinogen III + 2 H+ + O2 → 2 CO2 + 2 H2O + Protoporphyrinogen IX  (cytoplasm)
   Genes: 537971.5.peg.1971 or 537971.5.peg.2395

8. uroporphyrinogen decarboxylase (uroporphyrinogen I), EC 4.1.1.37
   UroporphyrinogenI + 4 H+ → 4 CO2 + Coproporphyrinogen I  (cytoplasm)
   Genes: 537971.5.peg.1247

Genes: 537971.5.peg.1971, 537971.5.peg.2395, 537971.5.peg.496, 537971.5.peg.152, 537971.5.peg.1531, 537971.5.peg.1272, 537971.5.peg.1440, 537971.5.peg.1520, 537971.5.peg.1247

Subsystem: Heme synthesis